Putrescine biosynthesis via L-ornithine pathway in Oryza meridionalis

Class: Amine and polyamine biosynthesis. Proteins placed by automatic annotation (unreviewed entries).

Sub-pathway: putrescine from L-ornithine
Step 1 of 1: ornithine decarboxylase (EC 4.1.1.17). Genes: OMERI04G01530 (A0A0E0DAE4), OMERI09G13820 (A0A0E0EUH4)
  L-ornithine + H(+) = putrescine + CO2 [RHEA:22964]
